Cnr1
Organism: Rattus norvegicus (translated from human by orthology)
Evidence: text mining, prediction, high-throughput screens or automatic expansion of pathway diagrams; not curated as such by hand
Identifier: P20272
Protein name: Cannabinoid receptor 1

Text-mined or predicted regulation:
- Ptk2 acts on Cnr1 [Sparser; PMID 28826534]
- A6KCU0 induces transcription of Cnr1 [GEREDB; PMID 20410309]
- Nfkbib induces transcription of Cnr1 [ExTRI; PMID 15517870]
- Nr5a1 (Steroidogenic factor 1) induces transcription of Cnr1 [GEREDB; PMID 18511494]
- Pax3 induces transcription of Cnr1 [ExTRI; PMID 15688035]
- Ppard induces transcription of Cnr1 [GEREDB; PMID 17223076]
- Transcription factors without a cited paper, each regulates transcription of Cnr1: Egr1, Esr1, Fos, Foxa1, Gata3, Hnf4a [PAZAR, DoRothEA confidence D]; Erg [IntAct, DoRothEA confidence D]; Tfap2c [HOCOMOCO, PAZAR, DoRothEA confidence C]
- Phosphorylation at Tyr398 by Ptk2 [Sparser; PMID 28826534]